L-phenylalanine degradation in Aquipseudomonas ullengensis

Class: Amino-acid degradation. Proteins placed by automatic annotation (unreviewed entries).

Sub-pathway: acetoacetate and fumarate from L-phenylalanine
Step 1 of 6: phenylalanine 4-monooxygenase (EC 1.14.16.1). Genes: H3H51_15935 (A0A7W4LNN8)
  (6R)-L-erythro-5,6,7,8-tetrahydrobiopterin + L-phenylalanine + O2 = (4aS,6R)-4a-hydroxy-L-erythro-5,6,7,8-tetrahydrobiopterin + L-tyrosine [RHEA:20273]
